A KEGG organism pathway
Organism: Frateuria aurantia (Prokaryotes > Bacteria > other Gammaproteobacteria > Frateuria)
Genes are placed on KEGG's reference pathway by orthology. The organism may not use every step.

Reactions
* 1,2-Diacyl-sn-glycerol => Phosphatidate. ATP + 1,2-Diacyl-sn-glycerol <=> ADP + Phosphatidate (R02240, EC 2.7.1.107). Catalysed by diacylglycerol kinase (ATP): Fraau_1532.
* Phosphatidylcholine => Choline phosphate + 1,2-Diacyl-sn-glycerol. Phosphatidylcholine + H2O <=> 1,2-Diacyl-sn-glycerol + Choline phosphate (R01312, EC 3.1.4.3). Catalysed by phospholipase C: Fraau_3176.
* sn-Glycerol 3-phosphate <=> Glycerone phosphate. sn-Glycerol 3-phosphate + NAD+ <=> Glycerone phosphate + NADH + H+ (R00842, EC 1.1.1.94). Catalysed by glycerol-3-phosphate dehydrogenase (NAD(P)+): Fraau_3160.
* sn-Glycerol 3-phosphate <=> Glycerone phosphate. sn-Glycerol 3-phosphate + NADP+ <=> Glycerone phosphate + NADPH + H+ (R00844, EC 1.1.1.94). Catalysed by glycerol-3-phosphate dehydrogenase (NAD(P)+): Fraau_3160.
* sn-Glycerol 3-phosphate <=> Glycerone phosphate. sn-Glycerol 3-phosphate + FAD <=> Glycerone phosphate + FADH2 (R00848, EC 1.1.5.3). Catalysed by glycerol-3-phosphate dehydrogenase: Fraau_0570.
* sn-Glycerol 3-phosphate => 1-Acyl-sn-glycerol 3-phosphate. sn-Glycerol 3-phosphate + Acyl-CoA <=> 1-Acyl-sn-glycerol 3-phosphate + CoA (R00851, EC 2.3.1.15). Catalysed by glycerol-3-phosphate O-acyltransferase: Fraau_3235.
* Phosphatidylethanolamine => Ethanolamine phosphate + 1,2-Diacyl-sn-glycerol. Phosphatidylethanolamine + H2O <=> 1,2-Diacyl-sn-glycerol + Ethanolamine phosphate (R02052, EC 3.1.4.3). Catalysed by phospholipase C: Fraau_3176.
* Phosphatidylglycerol => 1,2-Diacyl-sn-glycerol + 1,2-Diacyl-sn-glycerol. Phosphatidylglycerol + H2O <=> 1,2-Diacyl-sn-glycerol + sn-Glycerol 3-phosphate (R02027, EC 3.1.4.3). Catalysed by phospholipase C: Fraau_3176.

Name of this pathway: Glycerophospholipid metabolism - Frateuria aurantia
KEGG pathway fau00564
Class: Metabolism > Lipid metabolism

Modules complete in this genome
* Phosphatidylcholine (PC) biosynthesis, PE => PC (M00091)
* Phosphatidylethanolamine (PE) biosynthesis, PA => PS => PE (M00093)
